L-isoleucine biosynthesis in Hyperthermus butylicus DSM 5456

Class: Amino-acid biosynthesis. Proteins placed by automatic annotation (unreviewed entries).

Other members. Genes: Hbut_0216 (A2BJC7)
